Organism: Petrotoga mobilis SJ95, genome GCF_000018605.1 (Thermotogota); 8 of 46 orthologous groups of one pathway present.

- Cas3, CRISPR-Cas type I system-associated endonuclease/helicase Cas3 (COG1203): PMOB_RS09665 (WP_231282499.1, 731 aa)
- Cas2, CRISPR/Cas system-associated endoribonuclease Cas2 (COG1343): PMOB_RS09650 (WP_041534156.1, 84 aa)
- Cas4, CRISPR/Cas system-associated exonuclease Cas4, RecB family (COG1468): PMOB_RS09660 (WP_012209662.1, 170 aa)
- Cas1, CRISPR-Cas system-associated integrase Cas1 (COG1518): PMOB_RS09655 (WP_012209661.1, 333 aa)
- Cas6, CRISPR/Cas system endoribonuclease Cas6, RAMP superfamily (COG1583): PMOB_RS09080 (WP_012209555.1, 261 aa), PMOB_RS09690 (WP_012209668.1, 248 aa)
- Cas5, CRISPR/Cas system-associated protein Cas5, RAMP superfamily (COG1688): PMOB_RS09670 (WP_012209664.1, 242 aa)
- Cas7, CRISPR-Cas system type I effector complex subunit Cas7,  RAMP superfamily (COG3649): PMOB_RS09675 (WP_012209665.1, 302 aa)
- Cas8b1, CRISPR-Cas system type I-B effector complex large subunit Cas8b1 (COG5938): PMOB_RS09685 (WP_012209667.1, 492 aa)
Not found in this genome: Csm5 (COG1332), Cmr4 (COG1336), Csm3 (COG1337), Cas10 (COG1353), Cmr1 (COG1367), Csm2 (COG1421), Csx1 (COG1517), Csm4 (COG1567), Cmr6 (COG1604), Cmr3 (COG1769), Cas7 (COG1857), Cas3 (COG2254), Cmr5 (COG3337), Csa3 (COG3415), Cas9 (COG3513), Csm6 (COG4006), Cas4 (COG4343), Cas6a (COG5551), Cas10d (COG5930), Cas12a (COG5931), Cas3f (COG5932), Cas5f (COG5933), Cas6e (COG5934), Cas6f (COG5935), Cas7f (COG5936), Cas8a4 (COG5937), Cas8b2 (COG5939), Cas8b3 (COG5940), Cas8c (COG5941), Cas8e (COG5942), Cas8f (COG5943), Cas8g1 (COG5944), Csb1gr7 (COG5945), Csb5gr5 (COG5946), Csc1gr5 (COG5947), Csc2gr7 (COG5948), Cse2gr11 (COG5949), Csx10gr5 (COG5950)

Pathway or system: CRISPR-Cas system.
